AGORA2 Ruminococcus lactaris ATCC 29176: Nucleotide interconversion
Organism: Ruminococcus lactaris ATCC 29176
41 reactions and 29 genes.

reaction | equation | compartment | EC | gene rule | PMID
ADK1: Adenylate Kinase | AMP + ATP <-> 2 ADP | cytosol | 2.7.4.3 | 471875.6.2464_17.peg | -
ADK10: adenylate kinase (dTTP) | AMP + dTTP <-> ADP + dTDP | cytosol | - | 471875.6.2464_17.peg | -
ADK3: Adentylate Kinase (GTP) | AMP + GTP <-> ADP + GDP | cytosol | 2.7.4.10, 2.7.4.4 | 471875.6.2464_17.peg | -
ADPRDP: ADPribose Diphosphatase | ADPribose + H2O -> AMP + 2 H+ + alpha-D-Ribose 5-phosphate | cytosol | 3.6.1.13 | 471875.6.peg.275 or 471875.6.peg.462 | -
ADSS: Adenylosuccinate Synthase | L-aspartate + GTP + IMP -> N6-(1,2-Dicarboxyethyl)-AMP + GDP + 2 H+ + phosphate | cytosol | 6.3.4.4 | 471875.6.688.peg | -
BPNT: 3, 5-Bisphosphate Nucleotidase | H2O + adenosine 3,5-bismonophosphate(4-) -> AMP + phosphate | cytosol | 3.1.3.7, 3.1.3.97 | - | -
CTPS1: CTP Synthase (NH3) | ATP + Ammonium + UTP -> ADP + CTP + 2 H+ + phosphate | cytosol | 6.3.4.2 | 471875.6.peg.1858 | -
ADK5: adenylate kinase (CTP) | AMP + CTP <-> ADP + CDP | cytosol | - | 471875.6.2464_17.peg | -
CYTK1: Cytidylate Kinase (CMP) | ATP + CMP <-> ADP + CDP | cytosol | 2.7.4.14, 2.7.4.25 | (471875.6.peg.1507 and 471875.6.peg.2259) or (471875.6.peg.2286 and 471875.6.peg.751) or 471875.6.peg.2420 or 471875.6.peg.945 | -
RNTR3: ribonucleoside-triphosphate reductase (CTP) | CTP + Reduced thioredoxin -> dCTP + H2O + Oxidized thioredoxin | cytosol | 1.17.4.2 | 471875.6.peg.1263 | -
ADK8: adenylate kinase (dCTP) | AMP + dCTP <-> ADP + dCDP | cytosol | - | 471875.6.2464_17.peg | -
CYTK2: Cytidylate Kinase (dCMP) | ATP + dCMP <-> ADP + dCDP | cytosol | 2.7.4.13, 2.7.4.14, 2.7.4.25 | (471875.6.peg.1507 and 471875.6.peg.2259) or (471875.6.peg.2286 and 471875.6.peg.751) or 471875.6.peg.2420 or 471875.6.peg.945 | -
CYTDK1: ATPcytidine 5-Phosphotransferase | ATP + Cytidine -> ADP + CMP + H+ | cytosol | 2.7.1.213, 2.7.1.48 | 471875.6.peg.1034 | -
CYTDK2: cytidine kinase (GTP) | Cytidine + GTP -> CMP + GDP + H+ | cytosol | 2.7.1.213, 2.7.1.48 | 471875.6.peg.1034 | -
CYTDK3: ITPcytidine 5-phosphotransferase | Cytidine + ITP(3-) -> CMP + H+ + IDP(3-) | cytosol | 2.7.4.14 | (471875.6.peg.1507 and 471875.6.peg.2259) or (471875.6.peg.2286 and 471875.6.peg.751) or 471875.6.peg.2420 or 471875.6.peg.945 | -
CYTDK4: UTPcytidine 5-phosphotransferase | Cytidine + UTP -> CMP + H+ + UDP | cytosol | 2.7.1.48 | 471875.6.peg.1034 | -
DGK1: Deoxyguanylate Kinase (dGMP:ATP) | ATP + dGMP <-> ADP + dGDP | cytosol | 2.7.4.12, 2.7.4.13, 2.7.4.8 | 471875.6.peg.1159 or 471875.6.peg.1881 | -
ADK9: adenylate kinase (dGTP) | AMP + dGTP <-> ADP + dGDP | cytosol | - | 471875.6.2464_17.peg | -
DURIPP: Deoxyuridine Phosphorylase | Deoxyuridine + phosphate <-> 2-Deoxy-D-ribose 1-phosphate + uracil | cytosol | 2.4.2.1, 2.4.2.2, 2.4.2.3, 2.4.2.4 | 471875.6.peg.1868 or 471875.6.peg.2098 | -
IMPD: IMP Dehydrogenase | H2O + IMP + NAD+ -> H+ + NADH + Xanthosine 5-phosphate | cytosol | 1.1.1.205 | 471875.6.1619_19.peg | -
GMPS2: GMP Synthase | ATP + L-glutamine + H2O + Xanthosine 5-phosphate -> AMP + L-glutamate + GMP + 2 H+ + Diphosphate | cytosol | 6.3.5.2 | 471875.6.2378_17.peg or 471875.6.933_17.peg | -
GK1: Guanylate Kinase (GMP:ATP) | ATP + GMP <-> ADP + GDP | cytosol | 2.7.4.8 | 471875.6.peg.1159 or 471875.6.peg.1881 | -
GK2: guanylate kinase (GMPdATP) | dATP + GMP <-> dADP + GDP | cytosol | 2.7.4.8 | 471875.6.peg.1159 or 471875.6.peg.1881 | -
ADK7: adenylate kinase (dATP) | AMP + dATP <-> ADP + dADP | cytosol | - | 471875.6.2464_17.peg | -
r0345: ATP:AMP Phosphotransferase Ec:2.7.4.11 | ATP + dAMP(2-) <-> ADP + dADP | cytosol | 2.7.4.11 | 471875.6.peg.2464 | -
PPGPPDP: guanosine-3,5-bis(diphosphate) 3-diphosphatase | H2O + Guanosine 3,5-bis(diphosphate) -> GDP + Diphosphate | cytosol | 3.1.7.2 | 471875.6.peg.402 | -
PUNP1: Purine-Nucleoside Phosphorylase (Adenosine) | Adenosine + phosphate <-> Adenine + alpha-D-Ribose 1-phosphate | cytosol | 2.4.2.1 | 471875.6.peg.1868 | -
ADD: adenine deaminase | Adenine + H2O + H+ -> Hypoxanthine + Ammonium | cytosol | 3.5.4.2 | 471875.6.peg.733 and 471875.6.peg.734 | -
PUNP7: Purine-Nucleoside Phosphorylase (Xanthosine) | phosphate + xanthosine <-> alpha-D-Ribose 1-phosphate + Xanthine | cytosol | 2.4.2.-, 2.4.2.1 | 471875.6.peg.1868 | -
RNTR1: ribonucleoside-triphosphate reductase (ATP) | ATP + Reduced thioredoxin -> dATP + H2O + Oxidized thioredoxin | cytosol | 1.17.4.2 | 471875.6.peg.1263 | -
RNTR2: ribonucleoside-triphosphate reductase (GTP) | GTP + Reduced thioredoxin -> dGTP + H2O + Oxidized thioredoxin | cytosol | 1.17.4.2 | 471875.6.peg.1263 | -
NTPTP1: Nucleoside triphosphate tripolyhydrolase | dGTP + H2O -> Deoxyguanosine + triphosphate(5-) | cytosol | 3.1.5.1 | 471875.6.peg.1526 | -
ADK2: adenylate kinase (Inorganic triphosphate) | AMP + triphosphate(5-) <-> ADP + Diphosphate | cytosol | 2.7.4.3 | 471875.6.peg.2464 | -
RNTR4: ribonucleoside-triphosphate reductase (UTP) | Reduced thioredoxin + UTP -> dUTP + H2O + Oxidized thioredoxin | cytosol | 1.17.4.2 | 471875.6.peg.1263 | -
ADK11: adenylate kinase (dUTP) | AMP + dUTP <-> ADP + dUDP | cytosol | - | 471875.6.2464_17.peg | -
URIDK3: ATP:dUMP Phosphotransferase | ATP + dUMP <-> ADP + dUDP | cytosol | 3.2.1.18 | 471875.6.peg.1967 | -
SADT: Sulfate Adenylyltransferase | ATP + H+ + sulfate -> 5-adenylyl sulfate(2-) + Diphosphate | cytosol | 2.7.7.4 | 471875.6.418_11.peg or 471875.6.419_4.peg | -
TMDS: Thymidylate Synthase | dUMP + 5,10-Methylenetetrahydrofolate -> 7,8-Dihydrofolate + dTMP | cytosol | 2.1.1.45 | 471875.6.2322_20.peg | -
DTMPK: DTMP Kinase | ATP + dTMP -> ADP + dTDP | cytosol | 2.7.4.12, 2.7.4.13, 2.7.4.9 | - | -
UMPK: UMP Kinase | ATP + UMP <-> ADP + UDP | cytosol | 2.7.4.14, 2.7.4.22, 2.7.4.4 | 471875.6.peg.1967 | -
UTPATPT: Uridine triphosphate:AMP phosphotransferase | AMP + UTP <-> ADP + UDP | cytosol | 2.7.4.10 | 471875.6.2464_17.peg | -